Pentose and glucuronate interconversions - Candidatus Caldarchaeum subterraneum
KEGG pathway csu00040
Organism: Candidatus Caldarchaeum subterraneum (Prokaryotes > Archaea > Nitrososphaerota > Caldarchaeum)
Derived from the reference map by orthology, which does not show that the pathway is active here.
Class: Metabolism > Carbohydrate metabolism

## Reactions
  UDP-glucose <=> UDP-glucuronate. UDP-glucose + H2O + 2 NAD+ <=> UDP-glucuronate + 2 NADH + 2 H+ (R00286, EC 1.1.1.22). Catalysed by UDPglucose 6-dehydrogenase: CSUB_C0265.
  Xylitol <=> D-Xylulose. Xylitol + NAD+ <=> D-Xylulose + NADH + H+ (R01896, EC 1.1.1.14). Catalysed by L-iditol 2-dehydrogenase: CSUB_C0546, CSUB_C1732, CSUB_C1733.
  D-Xylulose <=> D-Xylulose 5-phosphate. ATP + D-Xylulose <=> ADP + D-Xylulose 5-phosphate (R01639, EC 2.7.1.17). Catalysed by xylulokinase: CSUB_C1172.
  D-Glucose 1-phosphate => UDP-glucose. UTP + D-Glucose 1-phosphate <=> Diphosphate + UDP-glucose (R00289, EC 2.7.7.9). Catalysed by UTP--glucose-1-phosphate uridylyltransferase: CSUB_C0264.
  2-Dehydro-3-deoxy-D-xylonate => 2,5-Dioxopentanoate. 2-Dehydro-3-deoxy-D-xylonate <=> 2,5-Dioxopentanoate + H2O (R09186, EC 4.2.1.141). Catalysed by 2-dehydro-3-deoxy-D-arabinonate dehydratase: CSUB_C0654.
  2,5-Dioxopentanoate => 2-Oxoglutarate. 2,5-Dioxopentanoate + NADP+ + H2O <=> 2-Oxoglutarate + NADPH + H+ (R00264, EC 1.2.1.26). Catalysed by 2,5-dioxopentanoate dehydrogenase: CSUB_C0653.
